Glycerophospholipid metabolism in Henningerozyma blattae (part 3 of 8)
Subsystem of ecModel_batch_curated (Yeast-Species-GEMs, ec_Tetrapisispora_blattae_GEM), a genome-scale metabolic model of Henningerozyma blattae. It holds 962 reactions and 43 genes.

reaction | equation | compartment | EC | gene rule | PMID
r_2468No1: PS decarboxylase (1-16:0, 2-18:1), mitochondrial membrane (No1) | H+ [mitochondrial membrane] + phosphatidyl-L-serine (1-16:0, 2-18:1) [mitochondrial membrane] + 0.0052083 prot_I2GXS6 [cytoplasm] -> CO2 [mitochondrial membrane] + phosphatidylethanolamine (1-16:0, 2-18:1) [mitochondrial membrane] | several | - | I2GXS6_TETBL | -
r_2469No1: PS decarboxylase (1-16:1, 2-18:1), mitochondrial membrane (No1) | H+ [mitochondrial membrane] + phosphatidyl-L-serine (1-16:1, 2-18:1) [mitochondrial membrane] + 0.0052083 prot_I2GXS6 [cytoplasm] -> CO2 [mitochondrial membrane] + phosphatidylethanolamine (1-16:1, 2-18:1) [mitochondrial membrane] | several | - | I2GXS6_TETBL | -
r_2470No1: PS decarboxylase (1-18:0, 2-18:1), mitochondrial membrane (No1) | H+ [mitochondrial membrane] + phosphatidyl-L-serine (1-18:0, 2-18:1) [mitochondrial membrane] + 0.0052083 prot_I2GXS6 [cytoplasm] -> CO2 [mitochondrial membrane] + phosphatidylethanolamine (1-18:0, 2-18:1) [mitochondrial membrane] | several | - | I2GXS6_TETBL | -
r_2471No1: PS decarboxylase (1-18:1, 2-18:1), mitochondrial membrane (No1) | H+ [mitochondrial membrane] + phosphatidyl-L-serine (1-18:1, 2-18:1) [mitochondrial membrane] + 0.0052083 prot_I2GXS6 [cytoplasm] -> CO2 [mitochondrial membrane] + phosphatidylethanolamine (1-18:1, 2-18:1) [mitochondrial membrane] | several | - | I2GXS6_TETBL | -
r_2472No1: PS decarboxylase (1-16:0, 2-16:1), Golgi membrane (No1) | phosphatidyl-L-serine (1-16:0, 2-16:1) [Golgi membrane] + H+ [Golgi membrane] + 0.0052083 prot_I2H804 [cytoplasm] -> CO2 [Golgi membrane] + phosphatidylethanolamine (1-16:0, 2-16:1) [Golgi membrane] | several | - | I2H804_TETBL | -
r_2473No1: PS decarboxylase (1-16:1, 2-16:1), Golgi membrane (No1) | H+ [Golgi membrane] + phosphatidyl-L-serine (1-16:1, 2-16:1) [Golgi membrane] + 0.0052083 prot_I2H804 [cytoplasm] -> CO2 [Golgi membrane] + phosphatidylethanolamine (1-16:1, 2-16:1) [Golgi membrane] | several | - | I2H804_TETBL | -
r_2474No1: PS decarboxylase (1-18:0, 2-16:1), Golgi membrane (No1) | H+ [Golgi membrane] + phosphatidyl-L-serine (1-18:0, 2-16:1) [Golgi membrane] + 0.0052083 prot_I2H804 [cytoplasm] -> CO2 [Golgi membrane] + phosphatidylethanolamine (1-18:0, 2-16:1) [Golgi membrane] | several | - | I2H804_TETBL | -
r_2475No1: PS decarboxylase (1-18:1, 2-16:1), Golgi membrane (No1) | H+ [Golgi membrane] + phosphatidyl-L-serine (1-18:1, 2-16:1) [Golgi membrane] + 0.0052083 prot_I2H804 [cytoplasm] -> CO2 [Golgi membrane] + phosphatidylethanolamine (1-18:1, 2-16:1) [Golgi membrane] | several | - | I2H804_TETBL | -
r_2476No1: PS decarboxylase (1-16:0, 2-18:1), Golgi membrane (No1) | H+ [Golgi membrane] + phosphatidyl-L-serine (1-16:0, 2-18:1) [Golgi membrane] + 0.0052083 prot_I2H804 [cytoplasm] -> CO2 [Golgi membrane] + phosphatidylethanolamine (1-16:0, 2-18:1) [Golgi membrane] | several | - | I2H804_TETBL | -
r_2477No1: PS decarboxylase (1-16:1, 2-18:1), Golgi membrane (No1) | H+ [Golgi membrane] + phosphatidyl-L-serine (1-16:1, 2-18:1) [Golgi membrane] + 0.0052083 prot_I2H804 [cytoplasm] -> CO2 [Golgi membrane] + phosphatidylethanolamine (1-16:1, 2-18:1) [Golgi membrane] | several | - | I2H804_TETBL | -
r_2478No1: PS decarboxylase (1-18:0, 2-18:1), Golgi membrane (No1) | H+ [Golgi membrane] + phosphatidyl-L-serine (1-18:0, 2-18:1) [Golgi membrane] + 0.0052083 prot_I2H804 [cytoplasm] -> CO2 [Golgi membrane] + phosphatidylethanolamine (1-18:0, 2-18:1) [Golgi membrane] | several | - | I2H804_TETBL | -
r_2479No1: PS decarboxylase (1-18:1, 2-18:1), Golgi membrane (No1) | H+ [Golgi membrane] + phosphatidyl-L-serine (1-18:1, 2-18:1) [Golgi membrane] + 0.0052083 prot_I2H804 [cytoplasm] -> CO2 [Golgi membrane] + phosphatidylethanolamine (1-18:1, 2-18:1) [Golgi membrane] | several | - | I2H804_TETBL | -
r_2480No1: PS decarboxylase (1-16:0, 2-16:1), vacuolar membrane (No1) | phosphatidyl-L-serine (1-16:0, 2-16:1) [vacuolar membrane] + H+ [vacuolar membrane] + 0.0052083 prot_I2H804 [cytoplasm] -> CO2 [vacuolar membrane] + phosphatidylethanolamine (1-16:0, 2-16:1) [vacuolar membrane] | several | - | I2H804_TETBL | -
r_2481No1: PS decarboxylase (1-16:1, 2-16:1), vacuolar membrane (No1) | H+ [vacuolar membrane] + phosphatidyl-L-serine (1-16:1, 2-16:1) [vacuolar membrane] + 0.0052083 prot_I2H804 [cytoplasm] -> CO2 [vacuolar membrane] + phosphatidylethanolamine (1-16:1, 2-16:1) [vacuolar membrane] | several | - | I2H804_TETBL | -
r_2482No1: PS decarboxylase (1-18:0, 2-16:1), vacuolar membrane (No1) | H+ [vacuolar membrane] + phosphatidyl-L-serine (1-18:0, 2-16:1) [vacuolar membrane] + 0.0052083 prot_I2H804 [cytoplasm] -> CO2 [vacuolar membrane] + phosphatidylethanolamine (1-18:0, 2-16:1) [vacuolar membrane] | several | - | I2H804_TETBL | -
r_2483No1: PS decarboxylase (1-18:1, 2-16:1), vacuolar membrane (No1) | H+ [vacuolar membrane] + phosphatidyl-L-serine (1-18:1, 2-16:1) [vacuolar membrane] + 0.0052083 prot_I2H804 [cytoplasm] -> CO2 [vacuolar membrane] + phosphatidylethanolamine (1-18:1, 2-16:1) [vacuolar membrane] | several | - | I2H804_TETBL | -
r_2484No1: PS decarboxylase (1-16:0, 2-18:1), vacuolar membrane (No1) | H+ [vacuolar membrane] + phosphatidyl-L-serine (1-16:0, 2-18:1) [vacuolar membrane] + 0.0052083 prot_I2H804 [cytoplasm] -> CO2 [vacuolar membrane] + phosphatidylethanolamine (1-16:0, 2-18:1) [vacuolar membrane] | several | - | I2H804_TETBL | -
r_2485No1: PS decarboxylase (1-16:1, 2-18:1), vacuolar membrane (No1) | H+ [vacuolar membrane] + phosphatidyl-L-serine (1-16:1, 2-18:1) [vacuolar membrane] + 0.0052083 prot_I2H804 [cytoplasm] -> CO2 [vacuolar membrane] + phosphatidylethanolamine (1-16:1, 2-18:1) [vacuolar membrane] | several | - | I2H804_TETBL | -
r_2486No1: PS decarboxylase (1-18:0, 2-18:1), vacuolar membrane (No1) | H+ [vacuolar membrane] + phosphatidyl-L-serine (1-18:0, 2-18:1) [vacuolar membrane] + 0.0052083 prot_I2H804 [cytoplasm] -> CO2 [vacuolar membrane] + phosphatidylethanolamine (1-18:0, 2-18:1) [vacuolar membrane] | several | - | I2H804_TETBL | -
r_2487No1: PS decarboxylase (1-18:1, 2-18:1), vacuolar membrane (No1) | H+ [vacuolar membrane] + phosphatidyl-L-serine (1-18:1, 2-18:1) [vacuolar membrane] + 0.0052083 prot_I2H804 [cytoplasm] -> CO2 [vacuolar membrane] + phosphatidylethanolamine (1-18:1, 2-18:1) [vacuolar membrane] | several | - | I2H804_TETBL | -
arm_r_3034: PC phospholipase B (1-16:0, 2-16:1), cell envelope (arm) | phosphatidylcholine (1-16:0, 2-16:1) + H2O -> pmet_r_3034 | cell envelope | - | I2H4R0_TETBL or I2GXP7_TETBL or I2GYY6_TETBL | -
r_3034No1: PC phospholipase B (1-16:0, 2-16:1), cell envelope (No1) | pmet_r_3034 [cell envelope] + 1.4065e-07 prot_I2H4R0 [cytoplasm] -> H+ [cell envelope] + 1-acylglycerophosphocholine (16:0) [cell envelope] + palmitoleate [cell envelope] | several | - | I2H4R0_TETBL | -
arm_r_3042: LPC phospholipase B (16:0), cell envelope (arm) | H2O + 1-acylglycerophosphocholine (16:0) -> pmet_r_3042 | cell envelope | - | I2H4R0_TETBL or I2GXP7_TETBL or I2GYY6_TETBL | -
r_3042No1: LPC phospholipase B (16:0), cell envelope (No1) | 1.4065e-07 prot_I2H4R0 [cytoplasm] + pmet_r_3042 [cell envelope] -> H+ [cell envelope] + sn-glycero-3-phosphocholine [cell envelope] + palmitate [cell envelope] | several | - | I2H4R0_TETBL | -
r_3042No2: LPC phospholipase B (16:0), cell envelope (No2) | 1.4065e-07 prot_I2GXP7 [cytoplasm] + pmet_r_3042 [cell envelope] -> H+ [cell envelope] + sn-glycero-3-phosphocholine [cell envelope] + palmitate [cell envelope] | several | - | I2GXP7_TETBL | -
r_3042No3: LPC phospholipase B (16:0), cell envelope (No3) | 1.4065e-07 prot_I2GYY6 [cytoplasm] + pmet_r_3042 [cell envelope] -> H+ [cell envelope] + sn-glycero-3-phosphocholine [cell envelope] + palmitate [cell envelope] | several | - | I2GYY6_TETBL | -
r_3034No2: PC phospholipase B (1-16:0, 2-16:1), cell envelope (No2) | pmet_r_3034 [cell envelope] + 1.4065e-07 prot_I2GXP7 [cytoplasm] -> H+ [cell envelope] + 1-acylglycerophosphocholine (16:0) [cell envelope] + palmitoleate [cell envelope] | several | - | I2GXP7_TETBL | -
r_3034No3: PC phospholipase B (1-16:0, 2-16:1), cell envelope (No3) | pmet_r_3034 [cell envelope] + 1.4065e-07 prot_I2GYY6 [cytoplasm] -> H+ [cell envelope] + 1-acylglycerophosphocholine (16:0) [cell envelope] + palmitoleate [cell envelope] | several | - | I2GYY6_TETBL | -
arm_r_3035: PC phospholipase B (1-16:1, 2-16:1), cell envelope (arm) | H2O + phosphatidylcholine (1-16:1, 2-16:1) -> pmet_r_3035 | cell envelope | - | I2H4R0_TETBL or I2GXP7_TETBL or I2GYY6_TETBL | -
r_3035No1: PC phospholipase B (1-16:1, 2-16:1), cell envelope (No1) | 1.4065e-07 prot_I2H4R0 [cytoplasm] + pmet_r_3035 [cell envelope] -> H+ [cell envelope] + palmitoleate [cell envelope] + 1-acylglycerophosphocholine (16:1) [cell envelope] | several | - | I2H4R0_TETBL | -
arm_r_3043: LPC phospholipase B (16:1), cell envelope (arm) | H2O + 1-acylglycerophosphocholine (16:1) -> pmet_r_3043 | cell envelope | - | I2H4R0_TETBL or I2GXP7_TETBL or I2GYY6_TETBL | -
r_3043No1: LPC phospholipase B (16:1), cell envelope (No1) | 1.4065e-07 prot_I2H4R0 [cytoplasm] + pmet_r_3043 [cell envelope] -> H+ [cell envelope] + sn-glycero-3-phosphocholine [cell envelope] + palmitoleate [cell envelope] | several | - | I2H4R0_TETBL | -
r_3043No2: LPC phospholipase B (16:1), cell envelope (No2) | 1.4065e-07 prot_I2GXP7 [cytoplasm] + pmet_r_3043 [cell envelope] -> H+ [cell envelope] + sn-glycero-3-phosphocholine [cell envelope] + palmitoleate [cell envelope] | several | - | I2GXP7_TETBL | -
r_3043No3: LPC phospholipase B (16:1), cell envelope (No3) | 1.4065e-07 prot_I2GYY6 [cytoplasm] + pmet_r_3043 [cell envelope] -> H+ [cell envelope] + sn-glycero-3-phosphocholine [cell envelope] + palmitoleate [cell envelope] | several | - | I2GYY6_TETBL | -
r_3035No2: PC phospholipase B (1-16:1, 2-16:1), cell envelope (No2) | 1.4065e-07 prot_I2GXP7 [cytoplasm] + pmet_r_3035 [cell envelope] -> H+ [cell envelope] + palmitoleate [cell envelope] + 1-acylglycerophosphocholine (16:1) [cell envelope] | several | - | I2GXP7_TETBL | -
r_3035No3: PC phospholipase B (1-16:1, 2-16:1), cell envelope (No3) | 1.4065e-07 prot_I2GYY6 [cytoplasm] + pmet_r_3035 [cell envelope] -> H+ [cell envelope] + palmitoleate [cell envelope] + 1-acylglycerophosphocholine (16:1) [cell envelope] | several | - | I2GYY6_TETBL | -
arm_r_3036: PC phospholipase B (1-18:0, 2-16:1), cell envelope (arm) | H2O + phosphatidylcholine (1-18:0, 2-16:1) -> pmet_r_3036 | cell envelope | - | I2H4R0_TETBL or I2GXP7_TETBL or I2GYY6_TETBL | -
r_3036No1: PC phospholipase B (1-18:0, 2-16:1), cell envelope (No1) | 1.4065e-07 prot_I2H4R0 [cytoplasm] + pmet_r_3036 [cell envelope] -> H+ [cell envelope] + palmitoleate [cell envelope] + 1-acylglycerophosphocholine (18:0) [cell envelope] | several | - | I2H4R0_TETBL | -
arm_r_3044: LPC phospholipase B (18:0), cell envelope (arm) | H2O + 1-acylglycerophosphocholine (18:0) -> pmet_r_3044 | cell envelope | - | I2H4R0_TETBL or I2GXP7_TETBL or I2GYY6_TETBL | -
r_3044No1: LPC phospholipase B (18:0), cell envelope (No1) | 1.4065e-07 prot_I2H4R0 [cytoplasm] + pmet_r_3044 [cell envelope] -> H+ [cell envelope] + sn-glycero-3-phosphocholine [cell envelope] + stearate [cell envelope] | several | - | I2H4R0_TETBL | -
r_3044No2: LPC phospholipase B (18:0), cell envelope (No2) | 1.4065e-07 prot_I2GXP7 [cytoplasm] + pmet_r_3044 [cell envelope] -> H+ [cell envelope] + sn-glycero-3-phosphocholine [cell envelope] + stearate [cell envelope] | several | - | I2GXP7_TETBL | -
r_3044No3: LPC phospholipase B (18:0), cell envelope (No3) | 1.4065e-07 prot_I2GYY6 [cytoplasm] + pmet_r_3044 [cell envelope] -> H+ [cell envelope] + sn-glycero-3-phosphocholine [cell envelope] + stearate [cell envelope] | several | - | I2GYY6_TETBL | -
r_3036No2: PC phospholipase B (1-18:0, 2-16:1), cell envelope (No2) | 1.4065e-07 prot_I2GXP7 [cytoplasm] + pmet_r_3036 [cell envelope] -> H+ [cell envelope] + palmitoleate [cell envelope] + 1-acylglycerophosphocholine (18:0) [cell envelope] | several | - | I2GXP7_TETBL | -
r_3036No3: PC phospholipase B (1-18:0, 2-16:1), cell envelope (No3) | 1.4065e-07 prot_I2GYY6 [cytoplasm] + pmet_r_3036 [cell envelope] -> H+ [cell envelope] + palmitoleate [cell envelope] + 1-acylglycerophosphocholine (18:0) [cell envelope] | several | - | I2GYY6_TETBL | -
arm_r_3037: PC phospholipase B (1-18:1, 2-16:1), cell envelope (arm) | H2O + phosphatidylcholine (1-18:1, 2-16:1) -> pmet_r_3037 | cell envelope | - | I2H4R0_TETBL or I2GXP7_TETBL or I2GYY6_TETBL | -
r_3037No1: PC phospholipase B (1-18:1, 2-16:1), cell envelope (No1) | 1.4065e-07 prot_I2H4R0 [cytoplasm] + pmet_r_3037 [cell envelope] -> H+ [cell envelope] + palmitoleate [cell envelope] + 1-acylglycerophosphocholine (18:1) [cell envelope] | several | - | I2H4R0_TETBL | -
arm_r_3045: LPC phospholipase B (18:1), cell envelope (arm) | H2O + 1-acylglycerophosphocholine (18:1) -> pmet_r_3045 | cell envelope | - | I2H4R0_TETBL or I2GXP7_TETBL or I2GYY6_TETBL | -
r_3045No1: LPC phospholipase B (18:1), cell envelope (No1) | 1.4065e-07 prot_I2H4R0 [cytoplasm] + pmet_r_3045 [cell envelope] -> H+ [cell envelope] + sn-glycero-3-phosphocholine [cell envelope] + oleate [cell envelope] | several | - | I2H4R0_TETBL | -
r_3045No2: LPC phospholipase B (18:1), cell envelope (No2) | 1.4065e-07 prot_I2GXP7 [cytoplasm] + pmet_r_3045 [cell envelope] -> H+ [cell envelope] + sn-glycero-3-phosphocholine [cell envelope] + oleate [cell envelope] | several | - | I2GXP7_TETBL | -
r_3045No3: LPC phospholipase B (18:1), cell envelope (No3) | 1.4065e-07 prot_I2GYY6 [cytoplasm] + pmet_r_3045 [cell envelope] -> H+ [cell envelope] + sn-glycero-3-phosphocholine [cell envelope] + oleate [cell envelope] | several | - | I2GYY6_TETBL | -
r_3037No2: PC phospholipase B (1-18:1, 2-16:1), cell envelope (No2) | 1.4065e-07 prot_I2GXP7 [cytoplasm] + pmet_r_3037 [cell envelope] -> H+ [cell envelope] + palmitoleate [cell envelope] + 1-acylglycerophosphocholine (18:1) [cell envelope] | several | - | I2GXP7_TETBL | -
r_3037No3: PC phospholipase B (1-18:1, 2-16:1), cell envelope (No3) | 1.4065e-07 prot_I2GYY6 [cytoplasm] + pmet_r_3037 [cell envelope] -> H+ [cell envelope] + palmitoleate [cell envelope] + 1-acylglycerophosphocholine (18:1) [cell envelope] | several | - | I2GYY6_TETBL | -
arm_r_3038: PC phospholipase B (1-16:0, 2-18:1), cell envelope (arm) | H2O + phosphatidylcholine (1-16:0, 2-18:1) -> pmet_r_3038 | cell envelope | - | I2H4R0_TETBL or I2GXP7_TETBL or I2GYY6_TETBL | -
r_3038No1: PC phospholipase B (1-16:0, 2-18:1), cell envelope (No1) | 1.4065e-07 prot_I2H4R0 [cytoplasm] + pmet_r_3038 [cell envelope] -> H+ [cell envelope] + 1-acylglycerophosphocholine (16:0) [cell envelope] + oleate [cell envelope] | several | - | I2H4R0_TETBL | -
r_3038No2: PC phospholipase B (1-16:0, 2-18:1), cell envelope (No2) | 1.4065e-07 prot_I2GXP7 [cytoplasm] + pmet_r_3038 [cell envelope] -> H+ [cell envelope] + 1-acylglycerophosphocholine (16:0) [cell envelope] + oleate [cell envelope] | several | - | I2GXP7_TETBL | -
r_3038No3: PC phospholipase B (1-16:0, 2-18:1), cell envelope (No3) | 1.4065e-07 prot_I2GYY6 [cytoplasm] + pmet_r_3038 [cell envelope] -> H+ [cell envelope] + 1-acylglycerophosphocholine (16:0) [cell envelope] + oleate [cell envelope] | several | - | I2GYY6_TETBL | -
arm_r_3039: PC phospholipase B (1-16:1, 2-18:1), cell envelope (arm) | H2O + phosphatidylcholine (1-16:1, 2-18:1) -> pmet_r_3039 | cell envelope | - | I2H4R0_TETBL or I2GXP7_TETBL or I2GYY6_TETBL | -
r_3039No1: PC phospholipase B (1-16:1, 2-18:1), cell envelope (No1) | 1.4065e-07 prot_I2H4R0 [cytoplasm] + pmet_r_3039 [cell envelope] -> H+ [cell envelope] + 1-acylglycerophosphocholine (16:1) [cell envelope] + oleate [cell envelope] | several | - | I2H4R0_TETBL | -
r_3039No2: PC phospholipase B (1-16:1, 2-18:1), cell envelope (No2) | 1.4065e-07 prot_I2GXP7 [cytoplasm] + pmet_r_3039 [cell envelope] -> H+ [cell envelope] + 1-acylglycerophosphocholine (16:1) [cell envelope] + oleate [cell envelope] | several | - | I2GXP7_TETBL | -
r_3039No3: PC phospholipase B (1-16:1, 2-18:1), cell envelope (No3) | 1.4065e-07 prot_I2GYY6 [cytoplasm] + pmet_r_3039 [cell envelope] -> H+ [cell envelope] + 1-acylglycerophosphocholine (16:1) [cell envelope] + oleate [cell envelope] | several | - | I2GYY6_TETBL | -
arm_r_3040: PC phospholipase B (1-18:0, 2-18:1), cell envelope (arm) | H2O + phosphatidylcholine (1-18:0, 2-18:1) -> pmet_r_3040 | cell envelope | - | I2H4R0_TETBL or I2GXP7_TETBL or I2GYY6_TETBL | -
r_3040No1: PC phospholipase B (1-18:0, 2-18:1), cell envelope (No1) | 1.4065e-07 prot_I2H4R0 [cytoplasm] + pmet_r_3040 [cell envelope] -> H+ [cell envelope] + 1-acylglycerophosphocholine (18:0) [cell envelope] + oleate [cell envelope] | several | - | I2H4R0_TETBL | -
r_3040No2: PC phospholipase B (1-18:0, 2-18:1), cell envelope (No2) | 1.4065e-07 prot_I2GXP7 [cytoplasm] + pmet_r_3040 [cell envelope] -> H+ [cell envelope] + 1-acylglycerophosphocholine (18:0) [cell envelope] + oleate [cell envelope] | several | - | I2GXP7_TETBL | -
r_3040No3: PC phospholipase B (1-18:0, 2-18:1), cell envelope (No3) | 1.4065e-07 prot_I2GYY6 [cytoplasm] + pmet_r_3040 [cell envelope] -> H+ [cell envelope] + 1-acylglycerophosphocholine (18:0) [cell envelope] + oleate [cell envelope] | several | - | I2GYY6_TETBL | -
arm_r_3041: PC phospholipase B (1-18:1, 2-18:1), cell envelope (arm) | H2O + phosphatidylcholine (1-18:1, 2-18:1) -> pmet_r_3041 | cell envelope | - | I2H4R0_TETBL or I2GXP7_TETBL or I2GYY6_TETBL | -
r_3041No1: PC phospholipase B (1-18:1, 2-18:1), cell envelope (No1) | 1.4065e-07 prot_I2H4R0 [cytoplasm] + pmet_r_3041 [cell envelope] -> H+ [cell envelope] + 1-acylglycerophosphocholine (18:1) [cell envelope] + oleate [cell envelope] | several | - | I2H4R0_TETBL | -
r_3041No2: PC phospholipase B (1-18:1, 2-18:1), cell envelope (No2) | 1.4065e-07 prot_I2GXP7 [cytoplasm] + pmet_r_3041 [cell envelope] -> H+ [cell envelope] + 1-acylglycerophosphocholine (18:1) [cell envelope] + oleate [cell envelope] | several | - | I2GXP7_TETBL | -
r_3041No3: PC phospholipase B (1-18:1, 2-18:1), cell envelope (No3) | 1.4065e-07 prot_I2GYY6 [cytoplasm] + pmet_r_3041 [cell envelope] -> H+ [cell envelope] + 1-acylglycerophosphocholine (18:1) [cell envelope] + oleate [cell envelope] | several | - | I2GYY6_TETBL | -
arm_r_3046: PE phospholipase B (1-16:0, 2-16:1), cell envelope (arm) | H2O + phosphatidylethanolamine (1-16:0, 2-16:1) -> pmet_r_3046 | cell envelope | - | I2H4R0_TETBL or I2GXP7_TETBL or I2GYY6_TETBL | -
r_3046No1: PE phospholipase B (1-16:0, 2-16:1), cell envelope (No1) | 1.4065e-07 prot_I2H4R0 [cytoplasm] + pmet_r_3046 [cell envelope] -> H+ [cell envelope] + palmitoleate [cell envelope] + 1-acylglycerophosphoethanolamine (16:0) [cell envelope] | several | - | I2H4R0_TETBL | -
arm_r_3054: LPE phospholipase B (16:0), cell envelope (arm) | H2O + 1-acylglycerophosphoethanolamine (16:0) -> pmet_r_3054 | cell envelope | - | I2H4R0_TETBL or I2GXP7_TETBL or I2GYY6_TETBL | -
r_3054No1: LPE phospholipase B (16:0), cell envelope (No1) | 1.4065e-07 prot_I2H4R0 [cytoplasm] + pmet_r_3054 [cell envelope] -> H+ [cell envelope] + palmitate [cell envelope] + sn-glycero-3-phosphoethanolamine [cell envelope] | several | - | I2H4R0_TETBL | -
r_3054No2: LPE phospholipase B (16:0), cell envelope (No2) | 1.4065e-07 prot_I2GXP7 [cytoplasm] + pmet_r_3054 [cell envelope] -> H+ [cell envelope] + palmitate [cell envelope] + sn-glycero-3-phosphoethanolamine [cell envelope] | several | - | I2GXP7_TETBL | -
r_3054No3: LPE phospholipase B (16:0), cell envelope (No3) | 1.4065e-07 prot_I2GYY6 [cytoplasm] + pmet_r_3054 [cell envelope] -> H+ [cell envelope] + palmitate [cell envelope] + sn-glycero-3-phosphoethanolamine [cell envelope] | several | - | I2GYY6_TETBL | -
r_3046No2: PE phospholipase B (1-16:0, 2-16:1), cell envelope (No2) | 1.4065e-07 prot_I2GXP7 [cytoplasm] + pmet_r_3046 [cell envelope] -> H+ [cell envelope] + palmitoleate [cell envelope] + 1-acylglycerophosphoethanolamine (16:0) [cell envelope] | several | - | I2GXP7_TETBL | -
r_3046No3: PE phospholipase B (1-16:0, 2-16:1), cell envelope (No3) | 1.4065e-07 prot_I2GYY6 [cytoplasm] + pmet_r_3046 [cell envelope] -> H+ [cell envelope] + palmitoleate [cell envelope] + 1-acylglycerophosphoethanolamine (16:0) [cell envelope] | several | - | I2GYY6_TETBL | -
arm_r_3047: PE phospholipase B (1-16:1, 2-16:1), cell envelope (arm) | H2O + phosphatidylethanolamine (1-16:1, 2-16:1) -> pmet_r_3047 | cell envelope | - | I2H4R0_TETBL or I2GXP7_TETBL or I2GYY6_TETBL | -
r_3047No1: PE phospholipase B (1-16:1, 2-16:1), cell envelope (No1) | 1.4065e-07 prot_I2H4R0 [cytoplasm] + pmet_r_3047 [cell envelope] -> H+ [cell envelope] + palmitoleate [cell envelope] + 1-acylglycerophosphoethanolamine (16:1) [cell envelope] | several | - | I2H4R0_TETBL | -
arm_r_3055: LPE phospholipase B (16:1), cell envelope (arm) | H2O + 1-acylglycerophosphoethanolamine (16:1) -> pmet_r_3055 | cell envelope | - | I2H4R0_TETBL or I2GXP7_TETBL or I2GYY6_TETBL | -
r_3055No1: LPE phospholipase B (16:1), cell envelope (No1) | 1.4065e-07 prot_I2H4R0 [cytoplasm] + pmet_r_3055 [cell envelope] -> H+ [cell envelope] + palmitoleate [cell envelope] + sn-glycero-3-phosphoethanolamine [cell envelope] | several | - | I2H4R0_TETBL | -
r_3055No2: LPE phospholipase B (16:1), cell envelope (No2) | 1.4065e-07 prot_I2GXP7 [cytoplasm] + pmet_r_3055 [cell envelope] -> H+ [cell envelope] + palmitoleate [cell envelope] + sn-glycero-3-phosphoethanolamine [cell envelope] | several | - | I2GXP7_TETBL | -
r_3055No3: LPE phospholipase B (16:1), cell envelope (No3) | 1.4065e-07 prot_I2GYY6 [cytoplasm] + pmet_r_3055 [cell envelope] -> H+ [cell envelope] + palmitoleate [cell envelope] + sn-glycero-3-phosphoethanolamine [cell envelope] | several | - | I2GYY6_TETBL | -
r_3047No2: PE phospholipase B (1-16:1, 2-16:1), cell envelope (No2) | 1.4065e-07 prot_I2GXP7 [cytoplasm] + pmet_r_3047 [cell envelope] -> H+ [cell envelope] + palmitoleate [cell envelope] + 1-acylglycerophosphoethanolamine (16:1) [cell envelope] | several | - | I2GXP7_TETBL | -
r_3047No3: PE phospholipase B (1-16:1, 2-16:1), cell envelope (No3) | 1.4065e-07 prot_I2GYY6 [cytoplasm] + pmet_r_3047 [cell envelope] -> H+ [cell envelope] + palmitoleate [cell envelope] + 1-acylglycerophosphoethanolamine (16:1) [cell envelope] | several | - | I2GYY6_TETBL | -
arm_r_3048: PE phospholipase B (1-18:0, 2-16:1), cell envelope (arm) | H2O + phosphatidylethanolamine (1-18:0, 2-16:1) -> pmet_r_3048 | cell envelope | - | I2H4R0_TETBL or I2GXP7_TETBL or I2GYY6_TETBL | -
r_3048No1: PE phospholipase B (1-18:0, 2-16:1), cell envelope (No1) | 1.4065e-07 prot_I2H4R0 [cytoplasm] + pmet_r_3048 [cell envelope] -> H+ [cell envelope] + palmitoleate [cell envelope] + 1-acylglycerophosphoethanolamine (18:0) [cell envelope] | several | - | I2H4R0_TETBL | -
arm_r_3056: LPE phospholipase B (18:0), cell envelope (arm) | H2O + 1-acylglycerophosphoethanolamine (18:0) -> pmet_r_3056 | cell envelope | - | I2H4R0_TETBL or I2GXP7_TETBL or I2GYY6_TETBL | -
r_3056No1: LPE phospholipase B (18:0), cell envelope (No1) | 1.4065e-07 prot_I2H4R0 [cytoplasm] + pmet_r_3056 [cell envelope] -> H+ [cell envelope] + stearate [cell envelope] + sn-glycero-3-phosphoethanolamine [cell envelope] | several | - | I2H4R0_TETBL | -
r_3056No2: LPE phospholipase B (18:0), cell envelope (No2) | 1.4065e-07 prot_I2GXP7 [cytoplasm] + pmet_r_3056 [cell envelope] -> H+ [cell envelope] + stearate [cell envelope] + sn-glycero-3-phosphoethanolamine [cell envelope] | several | - | I2GXP7_TETBL | -
r_3056No3: LPE phospholipase B (18:0), cell envelope (No3) | 1.4065e-07 prot_I2GYY6 [cytoplasm] + pmet_r_3056 [cell envelope] -> H+ [cell envelope] + stearate [cell envelope] + sn-glycero-3-phosphoethanolamine [cell envelope] | several | - | I2GYY6_TETBL | -
r_3048No2: PE phospholipase B (1-18:0, 2-16:1), cell envelope (No2) | 1.4065e-07 prot_I2GXP7 [cytoplasm] + pmet_r_3048 [cell envelope] -> H+ [cell envelope] + palmitoleate [cell envelope] + 1-acylglycerophosphoethanolamine (18:0) [cell envelope] | several | - | I2GXP7_TETBL | -
r_3048No3: PE phospholipase B (1-18:0, 2-16:1), cell envelope (No3) | 1.4065e-07 prot_I2GYY6 [cytoplasm] + pmet_r_3048 [cell envelope] -> H+ [cell envelope] + palmitoleate [cell envelope] + 1-acylglycerophosphoethanolamine (18:0) [cell envelope] | several | - | I2GYY6_TETBL | -
arm_r_3049: PE phospholipase B (1-18:1, 2-16:1), cell envelope (arm) | H2O + phosphatidylethanolamine (1-18:1, 2-16:1) -> pmet_r_3049 | cell envelope | - | I2H4R0_TETBL or I2GXP7_TETBL or I2GYY6_TETBL | -
r_3049No1: PE phospholipase B (1-18:1, 2-16:1), cell envelope (No1) | 1.4065e-07 prot_I2H4R0 [cytoplasm] + pmet_r_3049 [cell envelope] -> H+ [cell envelope] + palmitoleate [cell envelope] + 1-acylglycerophosphoethanolamine (18:1) [cell envelope] | several | - | I2H4R0_TETBL | -
arm_r_3057: LPE phospholipase B (18:1), cell envelope (arm) | H2O + 1-acylglycerophosphoethanolamine (18:1) -> pmet_r_3057 | cell envelope | - | I2H4R0_TETBL or I2GXP7_TETBL or I2GYY6_TETBL | -
r_3057No1: LPE phospholipase B (18:1), cell envelope (No1) | 1.4065e-07 prot_I2H4R0 [cytoplasm] + pmet_r_3057 [cell envelope] -> H+ [cell envelope] + oleate [cell envelope] + sn-glycero-3-phosphoethanolamine [cell envelope] | several | - | I2H4R0_TETBL | -
r_3057No2: LPE phospholipase B (18:1), cell envelope (No2) | 1.4065e-07 prot_I2GXP7 [cytoplasm] + pmet_r_3057 [cell envelope] -> H+ [cell envelope] + oleate [cell envelope] + sn-glycero-3-phosphoethanolamine [cell envelope] | several | - | I2GXP7_TETBL | -
r_3057No3: LPE phospholipase B (18:1), cell envelope (No3) | 1.4065e-07 prot_I2GYY6 [cytoplasm] + pmet_r_3057 [cell envelope] -> H+ [cell envelope] + oleate [cell envelope] + sn-glycero-3-phosphoethanolamine [cell envelope] | several | - | I2GYY6_TETBL | -
r_3049No2: PE phospholipase B (1-18:1, 2-16:1), cell envelope (No2) | 1.4065e-07 prot_I2GXP7 [cytoplasm] + pmet_r_3049 [cell envelope] -> H+ [cell envelope] + palmitoleate [cell envelope] + 1-acylglycerophosphoethanolamine (18:1) [cell envelope] | several | - | I2GXP7_TETBL | -
r_3049No3: PE phospholipase B (1-18:1, 2-16:1), cell envelope (No3) | 1.4065e-07 prot_I2GYY6 [cytoplasm] + pmet_r_3049 [cell envelope] -> H+ [cell envelope] + palmitoleate [cell envelope] + 1-acylglycerophosphoethanolamine (18:1) [cell envelope] | several | - | I2GYY6_TETBL | -
arm_r_3050: PE phospholipase B (1-16:0, 2-18:1), cell envelope (arm) | H2O + phosphatidylethanolamine (1-16:0, 2-18:1) -> pmet_r_3050 | cell envelope | - | I2H4R0_TETBL or I2GXP7_TETBL or I2GYY6_TETBL | -
r_3050No1: PE phospholipase B (1-16:0, 2-18:1), cell envelope (No1) | 1.4065e-07 prot_I2H4R0 [cytoplasm] + pmet_r_3050 [cell envelope] -> H+ [cell envelope] + oleate [cell envelope] + 1-acylglycerophosphoethanolamine (16:0) [cell envelope] | several | - | I2H4R0_TETBL | -
r_3050No2: PE phospholipase B (1-16:0, 2-18:1), cell envelope (No2) | 1.4065e-07 prot_I2GXP7 [cytoplasm] + pmet_r_3050 [cell envelope] -> H+ [cell envelope] + oleate [cell envelope] + 1-acylglycerophosphoethanolamine (16:0) [cell envelope] | several | - | I2GXP7_TETBL | -
r_3050No3: PE phospholipase B (1-16:0, 2-18:1), cell envelope (No3) | 1.4065e-07 prot_I2GYY6 [cytoplasm] + pmet_r_3050 [cell envelope] -> H+ [cell envelope] + oleate [cell envelope] + 1-acylglycerophosphoethanolamine (16:0) [cell envelope] | several | - | I2GYY6_TETBL | -
arm_r_3051: PE phospholipase B (1-16:1, 2-18:1), cell envelope (arm) | H2O + phosphatidylethanolamine (1-16:1, 2-18:1) -> pmet_r_3051 | cell envelope | - | I2H4R0_TETBL or I2GXP7_TETBL or I2GYY6_TETBL | -
r_3051No1: PE phospholipase B (1-16:1, 2-18:1), cell envelope (No1) | 1.4065e-07 prot_I2H4R0 [cytoplasm] + pmet_r_3051 [cell envelope] -> H+ [cell envelope] + oleate [cell envelope] + 1-acylglycerophosphoethanolamine (16:1) [cell envelope] | several | - | I2H4R0_TETBL | -
r_3051No2: PE phospholipase B (1-16:1, 2-18:1), cell envelope (No2) | 1.4065e-07 prot_I2GXP7 [cytoplasm] + pmet_r_3051 [cell envelope] -> H+ [cell envelope] + oleate [cell envelope] + 1-acylglycerophosphoethanolamine (16:1) [cell envelope] | several | - | I2GXP7_TETBL | -
r_3051No3: PE phospholipase B (1-16:1, 2-18:1), cell envelope (No3) | 1.4065e-07 prot_I2GYY6 [cytoplasm] + pmet_r_3051 [cell envelope] -> H+ [cell envelope] + oleate [cell envelope] + 1-acylglycerophosphoethanolamine (16:1) [cell envelope] | several | - | I2GYY6_TETBL | -
arm_r_3052: PE phospholipase B (1-18:0, 2-18:1), cell envelope (arm) | H2O + phosphatidylethanolamine (1-18:0, 2-18:1) -> pmet_r_3052 | cell envelope | - | I2H4R0_TETBL or I2GXP7_TETBL or I2GYY6_TETBL | -
r_3052No1: PE phospholipase B (1-18:0, 2-18:1), cell envelope (No1) | 1.4065e-07 prot_I2H4R0 [cytoplasm] + pmet_r_3052 [cell envelope] -> H+ [cell envelope] + oleate [cell envelope] + 1-acylglycerophosphoethanolamine (18:0) [cell envelope] | several | - | I2H4R0_TETBL | -
r_3052No2: PE phospholipase B (1-18:0, 2-18:1), cell envelope (No2) | 1.4065e-07 prot_I2GXP7 [cytoplasm] + pmet_r_3052 [cell envelope] -> H+ [cell envelope] + oleate [cell envelope] + 1-acylglycerophosphoethanolamine (18:0) [cell envelope] | several | - | I2GXP7_TETBL | -
r_3052No3: PE phospholipase B (1-18:0, 2-18:1), cell envelope (No3) | 1.4065e-07 prot_I2GYY6 [cytoplasm] + pmet_r_3052 [cell envelope] -> H+ [cell envelope] + oleate [cell envelope] + 1-acylglycerophosphoethanolamine (18:0) [cell envelope] | several | - | I2GYY6_TETBL | -
arm_r_3053: PE phospholipase B (1-18:1, 2-18:1), cell envelope (arm) | H2O + phosphatidylethanolamine (1-18:1, 2-18:1) -> pmet_r_3053 | cell envelope | - | I2H4R0_TETBL or I2GXP7_TETBL or I2GYY6_TETBL | -
r_3053No1: PE phospholipase B (1-18:1, 2-18:1), cell envelope (No1) | 1.4065e-07 prot_I2H4R0 [cytoplasm] + pmet_r_3053 [cell envelope] -> H+ [cell envelope] + oleate [cell envelope] + 1-acylglycerophosphoethanolamine (18:1) [cell envelope] | several | - | I2H4R0_TETBL | -
r_3053No2: PE phospholipase B (1-18:1, 2-18:1), cell envelope (No2) | 1.4065e-07 prot_I2GXP7 [cytoplasm] + pmet_r_3053 [cell envelope] -> H+ [cell envelope] + oleate [cell envelope] + 1-acylglycerophosphoethanolamine (18:1) [cell envelope] | several | - | I2GXP7_TETBL | -
r_3053No3: PE phospholipase B (1-18:1, 2-18:1), cell envelope (No3) | 1.4065e-07 prot_I2GYY6 [cytoplasm] + pmet_r_3053 [cell envelope] -> H+ [cell envelope] + oleate [cell envelope] + 1-acylglycerophosphoethanolamine (18:1) [cell envelope] | several | - | I2GYY6_TETBL | -
arm_r_3058: PS phospholipase B (1-16:0, 2-16:1), cell envelope (arm) | H2O + phosphatidyl-L-serine (1-16:0, 2-16:1) -> pmet_r_3058 | cell envelope | - | I2H4R0_TETBL or I2GXP7_TETBL or I2GYY6_TETBL | -
r_3058No1: PS phospholipase B (1-16:0, 2-16:1), cell envelope (No1) | 1.4065e-07 prot_I2H4R0 [cytoplasm] + pmet_r_3058 [cell envelope] -> H+ [cell envelope] + palmitoleate [cell envelope] + 1-acylglycerophosphoserine (16:0) [cell envelope] | several | - | I2H4R0_TETBL | -
arm_r_3066: LPS phospholipase B (16:0), cell envelope (arm) | H2O + 1-acylglycerophosphoserine (16:0) -> pmet_r_3066 | cell envelope | - | I2H4R0_TETBL or I2GXP7_TETBL or I2GYY6_TETBL | -
r_3066No1: LPS phospholipase B (16:0), cell envelope (No1) | 1.4065e-07 prot_I2H4R0 [cytoplasm] + pmet_r_3066 [cell envelope] -> H+ [cell envelope] + palmitate [cell envelope] + sn-glycero-3-phosphoserine [cell envelope] | several | - | I2H4R0_TETBL | -
r_3066No2: LPS phospholipase B (16:0), cell envelope (No2) | 1.4065e-07 prot_I2GXP7 [cytoplasm] + pmet_r_3066 [cell envelope] -> H+ [cell envelope] + palmitate [cell envelope] + sn-glycero-3-phosphoserine [cell envelope] | several | - | I2GXP7_TETBL | -
r_3066No3: LPS phospholipase B (16:0), cell envelope (No3) | 1.4065e-07 prot_I2GYY6 [cytoplasm] + pmet_r_3066 [cell envelope] -> H+ [cell envelope] + palmitate [cell envelope] + sn-glycero-3-phosphoserine [cell envelope] | several | - | I2GYY6_TETBL | -
r_3058No2: PS phospholipase B (1-16:0, 2-16:1), cell envelope (No2) | 1.4065e-07 prot_I2GXP7 [cytoplasm] + pmet_r_3058 [cell envelope] -> H+ [cell envelope] + palmitoleate [cell envelope] + 1-acylglycerophosphoserine (16:0) [cell envelope] | several | - | I2GXP7_TETBL | -
r_3058No3: PS phospholipase B (1-16:0, 2-16:1), cell envelope (No3) | 1.4065e-07 prot_I2GYY6 [cytoplasm] + pmet_r_3058 [cell envelope] -> H+ [cell envelope] + palmitoleate [cell envelope] + 1-acylglycerophosphoserine (16:0) [cell envelope] | several | - | I2GYY6_TETBL | -
arm_r_3059: PS phospholipase B (1-16:1, 2-16:1), cell envelope (arm) | H2O + phosphatidyl-L-serine (1-16:1, 2-16:1) -> pmet_r_3059 | cell envelope | - | I2H4R0_TETBL or I2GXP7_TETBL or I2GYY6_TETBL | -
r_3059No1: PS phospholipase B (1-16:1, 2-16:1), cell envelope (No1) | 1.4065e-07 prot_I2H4R0 [cytoplasm] + pmet_r_3059 [cell envelope] -> H+ [cell envelope] + palmitoleate [cell envelope] + 1-acylglycerophosphoserine (16:1) [cell envelope] | several | - | I2H4R0_TETBL | -
arm_r_3067: LPS phospholipase B (16:1), cell envelope (arm) | H2O + 1-acylglycerophosphoserine (16:1) -> pmet_r_3067 | cell envelope | - | I2H4R0_TETBL or I2GXP7_TETBL or I2GYY6_TETBL | -
r_3067No1: LPS phospholipase B (16:1), cell envelope (No1) | 1.4065e-07 prot_I2H4R0 [cytoplasm] + pmet_r_3067 [cell envelope] -> H+ [cell envelope] + palmitoleate [cell envelope] + sn-glycero-3-phosphoserine [cell envelope] | several | - | I2H4R0_TETBL | -
r_3067No2: LPS phospholipase B (16:1), cell envelope (No2) | 1.4065e-07 prot_I2GXP7 [cytoplasm] + pmet_r_3067 [cell envelope] -> H+ [cell envelope] + palmitoleate [cell envelope] + sn-glycero-3-phosphoserine [cell envelope] | several | - | I2GXP7_TETBL | -
r_3067No3: LPS phospholipase B (16:1), cell envelope (No3) | 1.4065e-07 prot_I2GYY6 [cytoplasm] + pmet_r_3067 [cell envelope] -> H+ [cell envelope] + palmitoleate [cell envelope] + sn-glycero-3-phosphoserine [cell envelope] | several | - | I2GYY6_TETBL | -
r_3059No2: PS phospholipase B (1-16:1, 2-16:1), cell envelope (No2) | 1.4065e-07 prot_I2GXP7 [cytoplasm] + pmet_r_3059 [cell envelope] -> H+ [cell envelope] + palmitoleate [cell envelope] + 1-acylglycerophosphoserine (16:1) [cell envelope] | several | - | I2GXP7_TETBL | -
r_3059No3: PS phospholipase B (1-16:1, 2-16:1), cell envelope (No3) | 1.4065e-07 prot_I2GYY6 [cytoplasm] + pmet_r_3059 [cell envelope] -> H+ [cell envelope] + palmitoleate [cell envelope] + 1-acylglycerophosphoserine (16:1) [cell envelope] | several | - | I2GYY6_TETBL | -
arm_r_3060: PS phospholipase B (1-18:0, 2-16:1), cell envelope (arm) | H2O + phosphatidyl-L-serine (1-18:0, 2-16:1) -> pmet_r_3060 | cell envelope | - | I2H4R0_TETBL or I2GXP7_TETBL or I2GYY6_TETBL | -
r_3060No1: PS phospholipase B (1-18:0, 2-16:1), cell envelope (No1) | 1.4065e-07 prot_I2H4R0 [cytoplasm] + pmet_r_3060 [cell envelope] -> H+ [cell envelope] + palmitoleate [cell envelope] + 1-acylglycerophosphoserine (18:0) [cell envelope] | several | - | I2H4R0_TETBL | -
arm_r_3068: LPS phospholipase B (18:0), cell envelope (arm) | H2O + 1-acylglycerophosphoserine (18:0) -> pmet_r_3068 | cell envelope | - | I2H4R0_TETBL or I2GXP7_TETBL or I2GYY6_TETBL | -
r_3068No1: LPS phospholipase B (18:0), cell envelope (No1) | 1.4065e-07 prot_I2H4R0 [cytoplasm] + pmet_r_3068 [cell envelope] -> H+ [cell envelope] + stearate [cell envelope] + sn-glycero-3-phosphoserine [cell envelope] | several | - | I2H4R0_TETBL | -
r_3068No2: LPS phospholipase B (18:0), cell envelope (No2) | 1.4065e-07 prot_I2GXP7 [cytoplasm] + pmet_r_3068 [cell envelope] -> H+ [cell envelope] + stearate [cell envelope] + sn-glycero-3-phosphoserine [cell envelope] | several | - | I2GXP7_TETBL | -
r_3068No3: LPS phospholipase B (18:0), cell envelope (No3) | 1.4065e-07 prot_I2GYY6 [cytoplasm] + pmet_r_3068 [cell envelope] -> H+ [cell envelope] + stearate [cell envelope] + sn-glycero-3-phosphoserine [cell envelope] | several | - | I2GYY6_TETBL | -
r_3060No2: PS phospholipase B (1-18:0, 2-16:1), cell envelope (No2) | 1.4065e-07 prot_I2GXP7 [cytoplasm] + pmet_r_3060 [cell envelope] -> H+ [cell envelope] + palmitoleate [cell envelope] + 1-acylglycerophosphoserine (18:0) [cell envelope] | several | - | I2GXP7_TETBL | -
r_3060No3: PS phospholipase B (1-18:0, 2-16:1), cell envelope (No3) | 1.4065e-07 prot_I2GYY6 [cytoplasm] + pmet_r_3060 [cell envelope] -> H+ [cell envelope] + palmitoleate [cell envelope] + 1-acylglycerophosphoserine (18:0) [cell envelope] | several | - | I2GYY6_TETBL | -
arm_r_3061: PS phospholipase B (1-18:1, 2-16:1), cell envelope (arm) | H2O + phosphatidyl-L-serine (1-18:1, 2-16:1) -> pmet_r_3061 | cell envelope | - | I2H4R0_TETBL or I2GXP7_TETBL or I2GYY6_TETBL | -
r_3061No1: PS phospholipase B (1-18:1, 2-16:1), cell envelope (No1) | 1.4065e-07 prot_I2H4R0 [cytoplasm] + pmet_r_3061 [cell envelope] -> H+ [cell envelope] + palmitoleate [cell envelope] + 1-acylglycerophosphoserine (18:1) [cell envelope] | several | - | I2H4R0_TETBL | -
arm_r_3069: LPS phospholipase B (18:1), cell envelope (arm) | H2O + 1-acylglycerophosphoserine (18:1) -> pmet_r_3069 | cell envelope | - | I2H4R0_TETBL or I2GXP7_TETBL or I2GYY6_TETBL | -